Phospholipid metabolism in Gulbenkiania mobilis

Class: Lipid metabolism. Proteins placed by automatic annotation (unreviewed entries).

Member: acyl phosphate:glycerol-3-phosphate acyltransferase (EC 2.3.1.275). Genes: plsY (Ga0061063_2762, A0A0K6H6S8)
  an acyl phosphate + sn-glycerol 3-phosphate = a 1-acyl-sn-glycero-3-phosphate + phosphate [RHEA:34075]
Member: phosphate acyltransferase (EC 2.3.1.274). Genes: plsX (Ga0061063_0271, A0A0K6GRP4)
  a fatty acyl-[ACP] + phosphate = an acyl phosphate + holo-[ACP] [RHEA:42292]
